Glycogen biosynthesis in Halpernia humi

Class: Glycan biosynthesis. Proteins placed by automatic annotation (unreviewed entries).

Member: starch synthase (EC 2.4.1.21). Genes: glgA (SAMN05421847_0644, A0A1H5U1P4)
  [(1->4)-alpha-D-glucosyl](n) + ADP-alpha-D-glucose = [(1->4)-alpha-D-glucosyl](n+1) + ADP + H(+) [RHEA:18189]
Other members. Genes: glgB (SAMN05421847_0645, A0A1H5U221)
